Tetrahydrofolate biosynthesis in Vibrio rumoiensis 1S-45

Class: Cofactor biosynthesis. Proteins placed by automatic annotation (unreviewed entries).

Sub-pathway: 2-amino-4-hydroxy-6-hydroxymethyl-7,8-dihydropteridine diphosphate from 7,8-dihydroneopterin triphosphate
Step 3 of 4: dihydroneopterin aldolase (EC 4.1.2.25); 7,8-dihydroneopterin epimerase (EC 5.1.99.8). Genes: A1QC_08850 (A0A1E5E237)
  7,8-dihydroneopterin = 6-hydroxymethyl-7,8-dihydropterin + glycolaldehyde [RHEA:10540]
  7,8-dihydroneopterin = 7,8-dihydromonapterin [RHEA:45328]

Sub-pathway: 7,8-dihydrofolate from 2-amino-4-hydroxy-6-hydroxymethyl-7,8-dihydropteridine diphosphate and 4-aminobenzoate
Step 1 of 2: dihydropteroate synthase (EC 2.5.1.15). Genes: A1QC_07920 (A0A1E5E2Q9)
  (7,8-dihydropterin-6-yl)methyl diphosphate + 4-aminobenzoate = 7,8-dihydropteroate + diphosphate [RHEA:19949]
Step 2 of 2: tetrahydrofolate synthase (EC 6.3.2.17); dihydrofolate synthase (EC 6.3.2.12). Genes: A1QC_11375 (A0A1E5E081)
  (6S)-5,6,7,8-tetrahydrofolyl-(gamma-L-Glu)(n) + L-glutamate + ATP = (6S)-5,6,7,8-tetrahydrofolyl-(gamma-L-Glu)(n+1) + ADP + phosphate + H(+) [RHEA:10580]
  7,8-dihydropteroate + L-glutamate + ATP = 7,8-dihydrofolate + ADP + phosphate + H(+) [RHEA:23584]
  10-formyltetrahydrofolyl-(gamma-L-Glu)(n) + L-glutamate + ATP = 10-formyltetrahydrofolyl-(gamma-L-Glu)(n+1) + ADP + phosphate + H(+) [RHEA:51904]
  (6R)-5,10-methylenetetrahydrofolyl-(gamma-L-Glu)(n) + L-glutamate + ATP = (6R)-5,10-methylenetetrahydrofolyl-(gamma-L-Glu)(n+1) + ADP + phosphate + H(+) [RHEA:51912]

Sub-pathway: 5,6,7,8-tetrahydrofolate from 7,8-dihydrofolate
Step 1 of 1: dihydrofolate reductase (EC 1.5.1.3). Genes: A1QC_12925 (A0A1E5DYU0)
  (6S)-5,6,7,8-tetrahydrofolate + NADP(+) = 7,8-dihydrofolate + NADPH + H(+) [RHEA:15009]

Not placed at a step:
Other members. Genes: A1QC_10115 (A0A1E5E1C9), A1QC_08855 (A0A1E5E220)
